One subsystem of AGORA2 Bordetella hinzii F582, a genome-scale metabolic model of Bordetella hinzii F582, version 2.01: 9 reactions and 12 genes.

1. Glutamine-Fructose-6-Phosphate Transaminase, EC 2.6.1.16
   D-Fructose 6-phosphate + L-glutamine -> D-Glucosamine 6-phosphate + L-glutamate  (cytosol)
   Genes: Bordetella_hinzii_F582__.RAST.CDS.4419

2. UDP-N-Acetylglucosamine Diphosphorylase, EC 2.7.7.23
   N-Acetyl-D-glucosamine 1-phosphate + proton + UTP -> Diphosphate + UDP-N-acetyl-alpha-D-glucosamine(2-)  (cytosol)
   Genes: Bordetella_hinzii_F582__.RAST.CDS.4424 and Bordetella_hinzii_F582__.RAST.CDS.4424

3. UDP-N-acetylglucosamine 2-epimerase, EC 5.1.3.14
   UDP-N-acetyl-alpha-D-glucosamine(2-) <-> UDP-N-acetyl-D-mannosamine  (cytosol)
   Genes: Bordetella_hinzii_F582__.RAST.CDS.3868

4. beta-1,4-N-acetylmannosaminyltransferase, EC 2.4.1.187
   UDP-N-acetyl-D-mannosamine + Undecaprenyl diphospho N-acetyl-glucosamine <-> N-Acetyl-beta-D-mannosaminyl-1,4-N-acetyl-D- glucosaminyldiphosphoundecaprenol + proton + UDP  (cytosol)
   Genes: Bordetella_hinzii_F582__.RAST.CDS.1637

5. UDP-N-acetyl-D-mannosamine oxidoreductase, EC 1.1.1.336
   Water + 2 Nicotinamide adenine dinucleotide + UDP-N-acetyl-D-mannosamine -> 3 proton + 2 Nicotinamide adenine dinucleotide - reduced + UDP-N-acetyl-D-mannosaminouronate  (cytosol)
   Genes: Bordetella_hinzii_F582__.RAST.CDS.3867

6. UDP-N-acetyl-D-glucosamine 2-epimerase (Hydrolysis), EC 3.2.1.183, 5.1.3.14, 5.1.3.7
   Water + UDP-N-acetyl-alpha-D-glucosamine(2-) <-> N-acetyl-D-mannosamine + proton + UDP  (cytosol)
   Genes: Bordetella_hinzii_F582__.RAST.CDS.3868

7. UDP-N-Acetylglucosamine 4-Epimerase, EC 5.1.3.7
   UDP-N-acetyl-alpha-D-glucosamine(2-) <-> UDP-N-acetyl-D-galactosamine(2-)  (cytosol)
   Genes: Bordetella_hinzii_F582__.RAST.CDS.92 or Bordetella_hinzii_F582__.RAST.CDS.93 or Bordetella_hinzii_F582__.RAST.CDS.458 or Bordetella_hinzii_F582__.RAST.CDS.714

8. UDP-N-acetylglucosamine acyltransferase, EC 2.3.1.129
   (R)-3-Hydroxytetradecanoyl-[acyl-carrier protein] + UDP-N-acetyl-alpha-D-glucosamine(2-) <-> acyl carrier protein + UDP-3-O-(3-hydroxytetradecanoyl)-N-acetylglucosamine  (cytosol)
   Genes: Bordetella_hinzii_F582__.RAST.CDS.2604

9. UDP-N-acetylglucosamine 1-carboxyvinyltransferase (EC 2.5.1.7)
   Phosphoenolpyruvate + UDP-N-acetyl-alpha-D-glucosamine(2-) <-> hydrogenphosphate + UDP-N-acetyl-3-O-(1-carboxyvinyl)-D-glucosamine  (cytosol)
   Genes: Bordetella_hinzii_F582__.RAST.CDS.4460 or Bordetella_hinzii_F582__.RAST.CDS.2114

Subsystem: Aminosugar metabolism